Thiamine diphosphate biosynthesis in Paraprevotella xylaniphila YIT 11841

Class: Cofactor biosynthesis. Proteins placed by automatic annotation (unreviewed entries).

Sub-pathway: thiamine phosphate from 4-amino-2-methyl-5-diphosphomethylpyrimidine and 4-methyl-5-(2-phosphoethyl)-thiazole
Step 1 of 1: thiamine phosphate synthase (EC 2.5.1.3). Genes: thiE (HMPREF9442_00003, F3QPB6)
  2-[(2R,5Z)-2-carboxy-4-methylthiazol-5(2H)-ylidene]ethyl phosphate + 4-amino-2-methyl-5-(diphosphooxymethyl)pyrimidine + 2 H(+) = thiamine phosphate + CO2 + diphosphate [RHEA:47844]
  2-(2-carboxy-4-methylthiazol-5-yl)ethyl phosphate + 4-amino-2-methyl-5-(diphosphooxymethyl)pyrimidine + 2 H(+) = thiamine phosphate + CO2 + diphosphate [RHEA:47848]
  4-methyl-5-(2-phosphooxyethyl)-thiazole + 4-amino-2-methyl-5-(diphosphooxymethyl)pyrimidine + H(+) = thiamine phosphate + diphosphate [RHEA:22328]

Sub-pathway: thiamine diphosphate from thiamine phosphate
Step 1 of 1: thiamine-phosphate kinase (EC 2.7.4.16). Genes: thiL (HMPREF9442_02063, F3QV39)
  thiamine phosphate + ATP = thiamine diphosphate + ADP [RHEA:15913]

Not placed at a step:
Member: phosphomethylpyrimidine synthase (EC 4.1.99.17). Genes: thiC (HMPREF9442_00004, F3QPB7)
  5-amino-1-(5-phospho-beta-D-ribosyl)imidazole + S-adenosyl-L-methionine = 4-amino-2-methyl-5-(phosphooxymethyl)pyrimidine + CO + 5'-deoxyadenosine + formate + L-methionine + 3 H(+) [RHEA:24840]
Member: thiazole synthase (EC 2.8.1.10). Genes: thiG (HMPREF9442_01594, F3QTS5)
  [ThiS sulfur-carrier protein]-C-terminal-Gly-aminoethanethioate + 2-iminoacetate + 1-deoxy-D-xylulose 5-phosphate = [ThiS sulfur-carrier protein]-C-terminal Gly-Gly + 2-[(2R,5Z)-2-carboxy-4-methylthiazol-5(2H)-ylidene]ethyl phosphate + 2 H2O + H(+) [RHEA:26297]
